XMP biosynthesis via de novo pathway in Thermoanaerobaculum aquaticum

Class: Purine metabolism. Proteins placed by automatic annotation (unreviewed entries).

Sub-pathway: XMP from IMP
Step 1 of 1: IMP dehydrogenase (EC 1.1.1.205). Genes: guaB (EG19_11790, A0A062Y0X8)
  IMP + NAD(+) + H2O = XMP + NADH + H(+) [RHEA:11708]
